MapMan bin: RNA processing > RNA modification > mRNA methylation > adenosine N6-methylation > adenosine N6-methyltransferase complex > regulatory component FIP37
Species: Lactuca sativa
Database: MapMan bin assignment (PLAZA 5.0)
Identifier: 16.5.8.1.1.3
Parent bin: RNA processing > RNA modification > mRNA methylation > adenosine N6-methylation > adenosine N6-methyltransferase complex

Genes assigned to this bin (2):
- Lsat_1_v5_gn_1_28101
- Lsat_1_v5_gn_4_76300
